Lipid IV(A) biosynthesis in Novipirellula artificiosorum

Class: Glycolipid biosynthesis. Proteins placed by automatic annotation (unreviewed entries).

Sub-pathway: lipid IV(A) from (3R)-3-hydroxytetradecanoyl-[acyl-carrier-protein] and UDP-N-acetyl-alpha-D-glucosamine
Step 2 of 6: UDP-3-O-acyl-N-acetylglucosamine deacetylase (EC 3.5.1.108). Genes: lpxC (Poly41_38110, A0A5C6DHC8)
  a UDP-3-O-[(3R)-3-hydroxyacyl]-N-acetyl-alpha-D-glucosamine + H2O = a UDP-3-O-[(3R)-3-hydroxyacyl]-alpha-D-glucosamine + acetate [RHEA:67816]
Step 6 of 6: tetraacyldisaccharide 4'-kinase (EC 2.7.1.130). Genes: lpxK (Poly41_10210, A0A5C6E557)
  a lipid A disaccharide + ATP = a lipid IVA + ADP + H(+) [RHEA:67840]
